L-histidine biosynthesis in Paenibacillus paeoniae

Class: Amino-acid biosynthesis. Proteins placed by automatic annotation (unreviewed entries).

Sub-pathway: L-histidine from 5-phospho-alpha-D-ribose 1-diphosphate
Step 1 of 9: ATP phosphoribosyltransferase (EC 2.4.2.17). Genes: hisG (DX130_16440, A0A371PFF5)
  1-(5-phospho-beta-D-ribosyl)-ATP + diphosphate = 5-phospho-alpha-D-ribose 1-diphosphate + ATP [RHEA:18473]
Step 3 of 9: phosphoribosyl-AMP cyclohydrolase (EC 3.5.4.19); phosphoribosyl-ATP diphosphatase (EC 3.6.1.31). Genes: hisI (DX130_16465, A0A371PDZ3)
  1-(5-phospho-beta-D-ribosyl)-5'-AMP + H2O = 1-(5-phospho-beta-D-ribosyl)-5-[(5-phospho-beta-D-ribosylamino)methylideneamino]imidazole-4-carboxamide [RHEA:20049]
  1-(5-phospho-beta-D-ribosyl)-ATP + H2O = 1-(5-phospho-beta-D-ribosyl)-5'-AMP + diphosphate + H(+) [RHEA:22828]
Step 5 of 9: imidazole glycerol-phosphate synthase (EC 4.3.2.10). Genes: hisF (DX130_16460, A0A371PE06)
  5-[(5-phospho-1-deoxy-D-ribulos-1-ylimino)methylamino]-1-(5-phospho-beta-D-ribosyl)imidazole-4-carboxamide + L-glutamine = D-erythro-1-(imidazol-4-yl)glycerol 3-phosphate + 5-amino-1-(5-phospho-beta-D-ribosyl)imidazole-4-carboxamide + L-glutamate + H(+) [RHEA:24793]
Step 5 of 9: imidazole glycerol-phosphate synthase (EC 4.3.2.10); glutaminase (EC 3.5.1.2). Genes: hisH (DX130_16455, A0A371PDX4)
  5-[(5-phospho-1-deoxy-D-ribulos-1-ylimino)methylamino]-1-(5-phospho-beta-D-ribosyl)imidazole-4-carboxamide + L-glutamine = D-erythro-1-(imidazol-4-yl)glycerol 3-phosphate + 5-amino-1-(5-phospho-beta-D-ribosyl)imidazole-4-carboxamide + L-glutamate + H(+) [RHEA:24793]
  L-glutamine + H2O = L-glutamate + NH4(+) [RHEA:15889]
Step 6 of 9: imidazoleglycerol-phosphate dehydratase (EC 4.2.1.19). Genes: hisB (DX130_16450, A0A371PDY8)
  D-erythro-1-(imidazol-4-yl)glycerol 3-phosphate = 3-(imidazol-4-yl)-2-oxopropyl phosphate + H2O [RHEA:11040]
Step 7 of 9: histidinol-phosphate transaminase (EC 2.6.1.9). Genes: hisC (DX130_23500, A0A371P1P2), hisC (DX130_09635, A0A371PM35)
  L-histidinol phosphate + 2-oxoglutarate = 3-(imidazol-4-yl)-2-oxopropyl phosphate + L-glutamate [RHEA:23744]
Step 8 of 9: histidinol-phosphatase (EC 3.1.3.15). Genes: DX130_20520 (A0A371P682), DX130_12670 (A0A371PGL9)
  L-histidinol phosphate + H2O = L-histidinol + phosphate [RHEA:14465]
Step 9 of 9: histidinol dehydrogenase (EC 1.1.1.23). Genes: hisD (DX130_16445, A0A371PDX8)
  L-histidinol + 2 NAD(+) + H2O = L-histidine + 2 NADH + 3 H(+) [RHEA:20641]

Not placed at a step:
Other members. Genes: hisZ (DX130_16435, A0A371PE10)
